Galactose degradation II

Organism: Aegilops umbellulata
Source: Plant Reactome R-AUM-1119452; GO: beta-D-galactose catabolic process via UDP-galactose, Leloir pathway (GO:0033499)

Inferred computationally, by protein orthology, from the curated rice pathway; names of forms and residue numbers follow that pathway's proteins.

Part of: Carbohydrate metabolism

Steps, following the curated links (steps without a link are placed after those that make their inputs), forming a cycle whose starting point here is arbitrary:

1. UTP--glucose-1-phosphate uridylyltransferase
Inputs: PPi + UDP-Glc
Outputs: G1P + UTP
Takes place in: cytosol
Catalyst: AeUmb.TA1851.r1.5UG0035550, UTP:glucose-1-phosphate uridylyltransferase activity (EC 2.7.7.9)
Where:
  UDP-Glc = UDP-alpha-D-glucose(2-)
  G1P = alpha-D-glucose 1-phosphate(2-)
Follows, from another pathway: Phosphoglucomutase (in Starch biosynthesis)
Next: step 3, step 2
Leads on, in another pathway, to: Phosphoglucomutase (in Starch biosynthesis); Sucrose-phosphate synthase (in Sucrose biosynthesis); Phosphoglucomutase (plastid stroma) (in Starch biosynthesis)

2. UDP-glucose 4-epimerase
Inputs: UDP-Gal
Outputs: UDP-Glc
Takes place in: cytosol
Catalyst: UDP-glucose 4-epimerase, UDP-glucose 4-epimerase activity (EC 5.1.3.2)
Where:
  UDP-Gal = UDP-alpha-D-galactose(2-)
  UDP-glucose 4-epimerase = any of AeUmb.TA1851.r1.5UG0031960, AeUmb.TA1851.r1.5UG0019210
Next: step 3, step 1, step 4

3. Sucrose synthase
Inputs: Fru + UDP-Glc
Outputs: Suc + UDP
Takes place in: cytosol
Catalyst: sucrose synthase, sucrose synthase activity (EC 2.4.1.13)
Where:
  Fru = D-fructose
  Suc = sucrose
  sucrose synthase = any of AeUmb.TA1851.r1.2UG0003300, AeUmb.TA1851.r1.2UG0026440, AeUmb.TA1851.r1.4UG0000320, AeUmb.TA1851.r1.6UG0000060, AeUmb.TA1851.r1.7UG0043150, AeUmb.TA1851.r1.7UG0031910
Next: step 1

4. UDP-glucose 6-dehydrogenase
Inputs: UDP-Glc + H2O + 2 NAD+
Outputs: UDP-GlcA + 2 NADH
Takes place in: cytosol
Catalyst: Homologues of UDP-glucose 6-dehydrogenase (LOC_OS12G25690.1), UDP-glucose 6-dehydrogenase activity (EC 1.1.1.22)
Where:
  UDP-GlcA = UDP-alpha-D-glucuronate(3-)
  Homologues of UDP-glucose 6-dehydrogenase (LOC_OS12G25690.1) = any of AeUmb.TA1851.r1.6UG0011810, AeUmb.TA1851.r1.5UG0039500
Leads on, in another pathway, to: UDP-glucuronate decarboxylase (in UDP-D-xylose biosynthesis)

5. Galactokinase
Inputs: ATP + Gal
Outputs: Gal1P + ADP
Takes place in: cytosol
Catalyst: AeUmb.TA1851.r1.4UG0043350, galactokinase activity (EC 2.7.1.6)
Where:
  Gal = aldehydo-D-galactose
  Gal1P = alpha-D-galactose 1-phosphate

Participating genes (12): AeUmb.TA1851.r1.2UG0003300, AeUmb.TA1851.r1.2UG0026440, AeUmb.TA1851.r1.4UG0000320, AeUmb.TA1851.r1.4UG0043350, AeUmb.TA1851.r1.5UG0019210, AeUmb.TA1851.r1.5UG0031960, AeUmb.TA1851.r1.5UG0035550, AeUmb.TA1851.r1.5UG0039500, AeUmb.TA1851.r1.6UG0000060, AeUmb.TA1851.r1.6UG0011810, AeUmb.TA1851.r1.7UG0031910, AeUmb.TA1851.r1.7UG0043150